Lipoprotein biosynthesis (N-acyl transfer) in Micromonospora siamensis

Class: Protein modification. Proteins placed by automatic annotation (unreviewed entries).

Member: apolipoprotein N-acyltransferase (EC 2.3.1.269). Genes: lnt (GA0074704_3411, A0A1C5IH02)
  N-terminal S-1,2-diacyl-sn-glyceryl-L-cysteinyl-[lipoprotein] + a glycerophospholipid = N-acyl-S-1,2-diacyl-sn-glyceryl-L-cysteinyl-[lipoprotein] + a 2-acyl-sn-glycero-3-phospholipid + H(+) [RHEA:48228]
